Fatty acid elongation in Methanosaeta thermophila (strain DSM 6194 / PT)
Subsystem of Path2Models BMID000000140760, a genome-scale metabolic model of Methanosaeta thermophila (strain DSM 6194 / PT). It holds 2 reactions and 2 genes.
The model assigns no subsystems; reactions are grouped by the KEGG pathway of their KEGG reaction, so a group may be only a fragment of its pathway. Arrows are two-way because the pipeline did not curate directions.

reaction | equation | compartment | EC | gene rule | PMID
MNXR343_i: butanoyl-CoA:acetyl-CoA C-butanoyltransferase | CoA + 3-oxohexanoyl-CoA ⇌ acetyl-CoA(4-) + butanoyl-CoA | intracellular | 2.3.1.155, 2.3.1.16, 2.3.1.9 | MTHE_RS07260 | -
MNXR1988_i: Palmitoyl-CoA hydrolase | H2O + palmitoyl-CoA ⇌ H(+) + palmitate + CoA | intracellular | 3.1.2.2, 3.1.2.22 | MetaCyc_GHKI_1223_MONOMER | -